Organism: Oryza rufipogon
Source: OrufipogonCyc enzyme list, placed on PMN pathways by enzyme name (computationally predicted pathway/genome database)

Steps:
1. coenzyme A + a [pyruvate dehydrogenase E2 protein] N6-S-acetyldihydrolipoyl-L-lysine => acetyl-CoA + a [pyruvate dehydrogenase E2 protein] N6-dihydrolipoyl-L-lysine (EC 2.3.1.12)
   enzyme: lipoate acetyltransferase, encoded by ORUFI09G10590, ORUFI06G16970, ORUFI12G05650, ORUFI07G11570, ORUFI05G26020, ORUFI02G00470, ORUFI08G17490, ORUFI06G00320
   follows step 3
2. a [pyruvate dehydrogenase E2 protein] N6-dihydrolipoyl-L-lysine + NAD+ => a [pyruvate dehydrogenase E2 protein] N6-lipoyl-L-lysine + NADH + H+ (EC 1.8.1.4)
   enzyme: dihydrolipoamide dehydrogenase, encoded by ORUFI01G15200, ORUFI01G15690, ORUFI05G04100, ORUFI05G04340, ORUFI03G29580
3. pyruvate + a [pyruvate dehydrogenase E2 protein] N6-lipoyl-L-lysine + H+ => a [pyruvate dehydrogenase E2 protein] N6-S-acetyldihydrolipoyl-L-lysine + CO2 (EC 1.2.4.1)
   enzyme: pyruvate:[dihydrolipoyllysine-residue acetyltransferase]-lipoyllysine 2-oxidoreductase, encoded by ORUFI09G17180, ORUFI06G09530, ORUFI04G01080, ORUFI02G33610, ORUFI12G21130, ORUFI03G28560, ORUFI08G24240

Genes (20): ORUFI09G10590, ORUFI06G16970, ORUFI12G05650, ORUFI07G11570, ORUFI05G26020, ORUFI02G00470, ORUFI08G17490, ORUFI06G00320, ORUFI01G15200, ORUFI01G15690, ORUFI05G04100, ORUFI05G04340, ORUFI03G29580, ORUFI09G17180, ORUFI06G09530, ORUFI04G01080, ORUFI02G33610, ORUFI12G21130, ORUFI03G28560, ORUFI08G24240

The pathway described above is: pyruvate decarboxylation to acetyl CoA

Identifier: PYRUVDEHYD-PWY
Synonyms: pyruvate dehydrogenase complex; acetyl-CoA biosynthesis I (pyruvate dehydrogenase complex); pyruvic acid decarboxylation to acetyl CoA; pyruvate dehydrogenase system
Pathway class: Acetyl-CoA Biosynthesis; Carboxylic Acid Degradation
Part of: superpathway of acetyl-CoA biosynthesis; superpathway of cytosolic glycolysis (plants), pyruvate dehydrogenase and TCA cycle
Linked pathways: pyruvate -> Glycolysis; acetyl-CoA -> TCA cycle
Evidence in the reference record: experimental

Summary (from the reference record of this pathway):
General Information: 2-Oxo acid dehydrogenase complexes convert 2-oxo acids to the corresponding acyl-CoA derivatives in an irreversible reaction. Five members of this family are known at present, including the pyruvate dehydrogenase complex, the 2-oxoglutarate dehydrogenase complex, the branched-chain α-keto acid dehydrogenase complex, the glycine dehydrogenase complex, and the acetoin dehydrogenase complex. The 2-oxo acid dehydrogenase complexes share a common structure. They consist of three main components, namely a 2-oxo acid dehydrogenase (E1), a dihydrolipoamide acyltransferase (E2), and dihydrolipoamide dehydrogenase (E3). Plants have two forms of pyruvate dehydrogenase complex, one in the plastid and the other in the mitochondrion. The two complexes have distinct physiological roles. The plastid pyruvate dehydrogenase complex provides the main acetyl-CoA source for de novo fatty acid biosynthesis (fatty acid biosynthesis initiation I). The mitochondrial complex provides acetyl-CoA for the TCA cycle II (plants and fungi) cycle and NADH for oxidative phosphorylation. Both complexes are feedback inhibited by acetyl-CoA and NADH. However the two complexes differ in other aspects of enzyme characteristics. The mitochondrial complex but not the plastid one is regulated by phosphorylation. The plastid complex requires higher Mg2+ concentration and more alkaline pH for maximal enzyme activity [PMID 12631264].
